# RNA processing > RNA modification > N6-threonylcarbamoylation > tRNA adenine-N6-methyltransferase

Organism: Phyllostachys edulis
Source: MapMan bin assignment (PLAZA 5.0)

Genes assigned to this bin (1):
- PH02Gene09967

Identifier: 16.5.2.4
Parent bin: RNA processing > RNA modification > N6-threonylcarbamoylation
